Protein lipoylation via endogenous pathway in Streptomyces kaniharaensis

Class: Protein modification. Proteins placed by automatic annotation (unreviewed entries).

Sub-pathway: protein N(6)-(lipoyl)lysine from octanoyl-[acyl-carrier-protein]
Step 1 of 2: lipoyl(octanoyl) transferase (EC 2.3.1.181). Genes: lipB (F7Q99_06460, A0A6N7KPA8)
  octanoyl-[ACP] + L-lysyl-[protein] = N(6)-octanoyl-L-lysyl-[protein] + holo-[ACP] + H(+) [RHEA:17665]
Step 2 of 2: lipoyl synthase (EC 2.8.1.8). Genes: lipA (F7Q99_06465, A0A6N7KMF1)
  [[Fe-S] cluster scaffold protein carrying a second [4Fe-4S](2+) cluster] + N(6)-octanoyl-L-lysyl-[protein] + 2 oxidized [2Fe-2S]-[ferredoxin] + 2 S-adenosyl-L-methionine + 4 H(+) = [[Fe-S] cluster scaffold protein] + N(6)-[(R)-dihydrolipoyl]-L-lysyl-[protein] + 4 Fe(3+) + 2 hydrogen sulfide + 2 5'-deoxyadenosine + 2 L-methionine + 2 reduced [2Fe-2S]-[ferredoxin] [RHEA:16585]
